# Protein homeostasis > protein quality control > ribosome-associated chaperone activities > NAC chaperone heterodimer > subunit beta

Organism: Schrenkiella parvula
Source: MapMan bin assignment (PLAZA 5.0)

Genes assigned to this bin (2):
- Sp1g15970
- Sp5g28200

Identifier: 19.1.2.1.2
Parent bin: Protein homeostasis > protein quality control > ribosome-associated chaperone activities > NAC chaperone heterodimer
